EMBL GEMs Acinetobacter schindleri ACE: Sulfur metabolism
Organism: Acinetobacter schindleri ACE
5 reactions and 5 genes.
The model file names no subsystems; reactions are grouped by the subsystem or pathway that their identifiers have in BiGG, VMH, KEGG or MetaCyc, so a group may be only a fragment of its pathway.

1. Adenosine 5'-phosphosulfate reductase;, EC 1.8.4.10
   Adenosine 5'-phosphosulfate + Reduced thioredoxin → AMP + 2 H+ + Sulfite + Oxidized thioredoxin  (cytosol)
   Genes: WP_048881385.1

2. Sulfite reductase (NADPH2), EC 1.8.1.2
   5 H+ + 3 Nicotinamide adenine dinucleotide phosphate - reduced + Sulfite → 3 H2O + Hydrogen sulfide + 3 Nicotinamide adenine dinucleotide phosphate  (cytosol)
   Genes: WP_076754015.1 and WP_076754172.1

3. FMNH2 dependent monooxygenase
   Reduced FMN + O2 + Taurine → Aminoacetaldehyde + FMN + H+ + H2O + Sulfite  (cytosol)
   Genes: WP_076752831.1

4. Aminoacetaldehyde oxidation
   Aminoacetaldehyde + H2O + Nicotinamide adenine dinucleotide → Glycine + 2 H+ + Nicotinamide adenine dinucleotide - reduced  (cytosol)
   Genes: WP_076754972.1

5. Metanesulfonate reductase  NADPH2, EC 1.8.2.2
   3 H2O + 3 Nicotinamide adenine dinucleotide phosphate + Methanethiol ⇌ 4 H+ + Methanesulfonate + 3 Nicotinamide adenine dinucleotide phosphate - reduced  (cytosol)